Gluconeogenesis in Bacteroides oleiciplenus YIT 12058

Class: Carbohydrate biosynthesis. Proteins placed by automatic annotation (unreviewed entries).

Member: fructose-bisphosphatase (EC 3.1.3.11). Genes: fbp (HMPREF9447_01007, K9E835)
  beta-D-fructose 1,6-bisphosphate + H2O = beta-D-fructose 6-phosphate + phosphate [RHEA:11064]
Member: glucose-6-phosphate isomerase (EC 5.3.1.9). Genes: pgi (HMPREF9447_03126, K9DZ22)
  alpha-D-glucose 6-phosphate = beta-D-fructose 6-phosphate [RHEA:11816]
Member: triose-phosphate isomerase (EC 5.3.1.1). Genes: tpiA (HMPREF9447_02921, K9DYL6)
  D-glyceraldehyde 3-phosphate = dihydroxyacetone phosphate [RHEA:18585]
Member: phosphoenolpyruvate carboxykinase (ATP) (EC 4.1.1.49). Genes: pckA (HMPREF9447_05065, K9DWJ3)
  oxaloacetate + ATP = phosphoenolpyruvate + ADP + CO2 [RHEA:18617]
